Organism: Rhizopus microsporus ATCC 52813. Proteins placed by automatic annotation (unreviewed entries).

Member: lycopene beta-cyclase (EC 5.5.1.19); 15-cis-phytoene synthase (EC 2.5.1.32). Genes: RHIMIDRAFT_97000 (A0A2G4SFV8)
  all-trans-lycopene = gamma-carotene [RHEA:32219]
  gamma-carotene = all-trans-beta-carotene [RHEA:32239]
  2 (2E,6E,10E)-geranylgeranyl diphosphate = 15-cis-phytoene + 2 diphosphate [RHEA:34475]

Pathway: beta-carotene biosynthesis (carotenoid biosynthesis) in Rhizopus microsporus ATCC 52813.
